Protein neddylation in Asarcornis scutulata

Class: Protein modification. Proteins placed by automatic annotation (unreviewed entries).

Other members. Genes: Nae1 (ASASCU_R12360, A0A7K7KJ26), Uba3 (ASASCU_R05887, A0A7K7L338)
